Glyoxylate cycle in Sphingobium scionense

Class: Carbohydrate metabolism. Proteins placed by automatic annotation (unreviewed entries).

Sub-pathway: (S)-malate from isocitrate
Step 2 of 2: malate synthase (EC 2.3.3.9). Genes: glcB (GGQ90_000679, A0A7W6PUB8)
  glyoxylate + acetyl-CoA + H2O = (S)-malate + CoA + H(+) [RHEA:18181]
